Ergothioneine biosynthesis in Streptomyces morookaense

Class: Amino-acid biosynthesis. Proteins placed by automatic annotation (unreviewed entries).

Member: glutamate--cysteine ligase (EC 6.3.2.2). Genes: egtA (HG542_04610, A0A7Y7E5L5)
  L-cysteine + L-glutamate + ATP = gamma-L-glutamyl-L-cysteine + ADP + phosphate + H(+) [RHEA:13285]
Member: L-histidine N(alpha)-methyltransferase (EC 2.1.1.44). Genes: egtD (HG542_04625, A0A7Y7E5I5)
  L-histidine + 3 S-adenosyl-L-methionine = hercynine + 3 S-adenosyl-L-homocysteine + 3 H(+) [RHEA:38471]
Member: gamma-glutamyl hercynylcysteine S-oxide synthase (EC 1.14.99.50). Genes: egtB (HG542_04615, A0A7Y7E622)
  gamma-L-glutamyl-L-cysteine + hercynine + O2 = gamma-L-glutamyl-hercynylcysteine S-oxide + H2O [RHEA:42672]
Member: gamma-glutamyl hercynylcysteine S-oxide hydrolase (EC 3.5.1.118). Genes: egtC (HG542_04620, A0A7Y7E678)
  gamma-L-glutamyl-hercynylcysteine S-oxide + H2O = S-(hercyn-2-yl)-L-cysteine S-oxide + L-glutamate [RHEA:42684]
